Organism: Morganella morganii sub morganii KT, genome GCF_000286435.2 (Gammaproteobacteria); 3 of 3 orthologous groups of one pathway present.

- LipA, Lipoate synthase (COG0320; EC 2.8.1.8): MU9_RS06935 (WP_004235585.1, 321 aa)
  [[Fe-S] cluster scaffold protein carrying a second [4Fe-4S](2+) cluster] + N(6)-octanoyl-L-lysyl-[protein] + 2 oxidized [2Fe-2S]-[ferredoxin] + 2 S-adenosyl-L-methionine + 4 H(+) = [[Fe-S] cluster scaffold protein] + N(6)-[(R)-dihydrolipoyl]-L-lysyl-[protein] + 4 Fe(3+) + 2 hydrogen sulfide + 2 5'-deoxyadenosine + 2 L-methionine + 2 reduced [2Fe-2S]-[ferredoxin]
- LipB, Lipoate-protein ligase B (COG0321; EC 2.3.1.181): MU9_RS06940 (WP_004235586.1, 210 aa)
  octanoyl-[ACP] + L-lysyl-[protein] = N(6)-octanoyl-L-lysyl-[protein] + holo-[ACP] + H(+)
- LplA, Lipoate-protein ligase A (COG0095; EC 6.3.1.20): MU9_RS12460 (WP_004235393.1, 338 aa)
  L-lysyl-[lipoyl-carrier protein] + (R)-lipoate + ATP = N(6)-[(R)-lipoyl]-L-lysyl-[lipoyl-carrier protein] + AMP + diphosphate + H(+)

Pathway or system: Lipoate biosynthesis.
